Organism: Alteribacter keqinensis. Proteins placed by automatic annotation (unreviewed entries).

Sub-pathway: malonyl-CoA from acetyl-CoA
Step 1 of 1: biotin carboxylase (EC 6.3.4.14). Genes: accC (EBO34_03200, A0A3M7TTK8)
  N(6)-biotinyl-L-lysyl-[protein] + hydrogencarbonate + ATP = N(6)-carboxybiotinyl-L-lysyl-[protein] + ADP + phosphate + H(+) [RHEA:13501]
Step 1 of 1: acetyl-CoA carboxytransferase (EC 2.1.3.15). Genes: accD (EBO34_10495, A0A3M7TXI9), accA (EBO34_10490, A0A3M7TXM1)
  N(6)-carboxybiotinyl-L-lysyl-[protein] + acetyl-CoA = N(6)-biotinyl-L-lysyl-[protein] + malonyl-CoA [RHEA:54728]

Pathway: malonyl-CoA biosynthesis (lipid metabolism) in Alteribacter keqinensis.
